Spermidine biosynthesis in Leptospira semungkisensis

Class: Amine and polyamine biosynthesis. Proteins placed by automatic annotation (unreviewed entries).

Sub-pathway: spermidine from putrescine
Step 1 of 1: spermidine synthase (EC 2.5.1.16). Genes: speE (EHO59_09745, A0A4V3JBW7), speE (EHO59_05460, A0A4V3JCV5), speE (EHO59_07660, A0A4V6QKN7)
  S-adenosyl 3-(methylsulfanyl)propylamine + putrescine = S-methyl-5'-thioadenosine + spermidine + H(+) [RHEA:12721]
